Organism: Desulfocicer vacuolatum DSM 3385. Proteins placed by automatic annotation (unreviewed entries).

Member: 6-carboxytetrahydropterin synthase (EC 4.1.2.50). Genes: SAMN02746065_103166 (A0A1W1ZTI4), SAMN02746065_104204 (A0A1W2A6Z1)
  7,8-dihydroneopterin 3'-triphosphate + H2O = 6-carboxy-5,6,7,8-tetrahydropterin + triphosphate + acetaldehyde + 2 H(+) [RHEA:27966]
Member: 7-carboxy-7-deazaguanine synthase (EC 4.3.99.3). Genes: queE (SAMN02746065_104205, A0A1W2A6W6)
  6-carboxy-5,6,7,8-tetrahydropterin + H(+) = 7-carboxy-7-carbaguanine + NH4(+) [RHEA:27974]
Member: 7-cyano-7-deazaguanine synthase (EC 6.3.4.20). Genes: queC (SAMN02746065_104206, A0A1W2A6T3)
  7-carboxy-7-carbaguanine + NH4(+) + 2 ATP = 7-cyano-7-carbaguanine + 2 AMP + 2 diphosphate + 2 H(+) [RHEA:27982]

Pathway: 7-cyano-7-deazaguanine biosynthesis (purine metabolism) in Desulfocicer vacuolatum DSM 3385.
